# Sulfur metabolism - Lacticaseibacillus parahuelsenbergensis
KEGG pathway lpah00920
Organism: Lacticaseibacillus parahuelsenbergensis (Prokaryotes > Bacteria > Bacilli > Lacticaseibacillus)
Genes are placed on KEGG's reference pathway by orthology. The organism may not use every step.
Only part of this genome's gene assignments is listed here.
Class: Metabolism > Energy metabolism

Reactions:
- O-Acetyl-L-serine + Hydrogen sulfide => L-Cysteine. O-Acetyl-L-serine + Hydrogen sulfide <=> L-Cysteine + Acetate (R00897, EC 2.5.1.47). Catalysed by cysteine synthase: cysK (LACPH_000472).

Modules complete in this genome:
- Cysteine biosynthesis, serine => cysteine (M00021)
